Pathway: Fatty acid degradation - Carboxydothermus hydrogenoformans
KEGG pathway chy00071
Organism: Carboxydothermus hydrogenoformans (Prokaryotes > Bacteria > Clostridia > Carboxydothermus)
Projected from a reference pathway through KEGG orthologs, so not all of it need apply to this organism.
Class: Metabolism > Lipid metabolism

## beta-Oxidation (module M00087, partly present)
Step 1: Palmitoyl-CoA => trans-Hexadec-2-enoyl-CoA. Palmitoyl-CoA + FAD <=> trans-Hexadec-2-enoyl-CoA + FADH2 (R01279, EC 1.3.8.7). Catalysed by acyl-CoA dehydrogenase: CHY_1732.
Step 2: trans-Hexadec-2-enoyl-CoA <=> (S)-3-Hydroxyhexadecanoyl-CoA. Reaction R04738. No gene is listed for this step.
Step 3: (S)-3-Hydroxyhexadecanoyl-CoA <=> 3-Oxopalmitoyl-CoA. (S)-3-Hydroxyhexadecanoyl-CoA + NAD+ <=> 3-Oxopalmitoyl-CoA + NADH + H+ (R04737, EC 1.1.1.35). Catalysed by 3-hydroxyacyl-CoA dehydrogenase: CHY_1609.
Step 4: 3-Oxopalmitoyl-CoA <=> Tetradecanoyl-CoA + Acetyl-CoA. Tetradecanoyl-CoA + Acetyl-CoA <=> CoA + 3-Oxopalmitoyl-CoA (R03991, EC 2.3.1.16). Catalysed by acetyl-CoA acyltransferase: CHY_1738, CHY_1743, CHY_1608.
Step 5: Tetradecanoyl-CoA => trans-Tetradec-2-enoyl-CoA. Tetradecanoyl-CoA + FAD <=> trans-Tetradec-2-enoyl-CoA + FADH2 (R03990, EC 1.3.8.7). Catalysed by acyl-CoA dehydrogenase: CHY_1732.
Step 6: trans-Tetradec-2-enoyl-CoA <=> (S)-3-Hydroxytetradecanoyl-CoA. Reaction R04740. No gene is listed for this step.
Step 7: (S)-3-Hydroxytetradecanoyl-CoA <=> 3-Oxotetradecanoyl-CoA. (S)-3-Hydroxytetradecanoyl-CoA + NAD+ <=> 3-Oxotetradecanoyl-CoA + NADH (R04739, EC 1.1.1.35). Catalysed by 3-hydroxyacyl-CoA dehydrogenase: CHY_1609.
Step 8: 3-Oxotetradecanoyl-CoA <=> Lauroyl-CoA + Acetyl-CoA. Lauroyl-CoA + Acetyl-CoA <=> CoA + 3-Oxotetradecanoyl-CoA (R03858, EC 2.3.1.16). Catalysed by acetyl-CoA acyltransferase: CHY_1738, CHY_1743, CHY_1608.
Step 9: Lauroyl-CoA => 2-trans-Dodecenoyl-CoA. Lauroyl-CoA + FAD <=> 2-trans-Dodecenoyl-CoA + FADH2 (R03857, EC 1.3.8.7). Catalysed by acyl-CoA dehydrogenase: CHY_1732.
Step 10: 2-trans-Dodecenoyl-CoA <=> (S)-3-Hydroxydodecanoyl-CoA. Reaction R04170. No gene is listed for this step.
Step 11: (S)-3-Hydroxydodecanoyl-CoA <=> 3-Oxododecanoyl-CoA. (S)-3-Hydroxydodecanoyl-CoA + NAD+ <=> 3-Oxododecanoyl-CoA + NADH + H+ (R04741, EC 1.1.1.35). Catalysed by 3-hydroxyacyl-CoA dehydrogenase: CHY_1609.
Step 12: 3-Oxododecanoyl-CoA <=> Decanoyl-CoA + Acetyl-CoA. Decanoyl-CoA + Acetyl-CoA <=> CoA + 3-Oxododecanoyl-CoA (R04742, EC 2.3.1.16). Catalysed by acetyl-CoA acyltransferase: CHY_1738, CHY_1743, CHY_1608.
Step 13: Decanoyl-CoA => trans-Dec-2-enoyl-CoA. Decanoyl-CoA + FAD <=> trans-Dec-2-enoyl-CoA + FADH2 (R04754, EC 1.3.8.7). Catalysed by acyl-CoA dehydrogenase: CHY_1732.
Step 14: trans-Dec-2-enoyl-CoA <=> (S)-Hydroxydecanoyl-CoA. Reaction R04744. No gene is listed for this step.
Step 15: (S)-Hydroxydecanoyl-CoA <=> 3-Oxodecanoyl-CoA. (S)-Hydroxydecanoyl-CoA + NAD+ <=> 3-Oxodecanoyl-CoA + NADH + H+ (R04743, EC 1.1.1.35). Catalysed by 3-hydroxyacyl-CoA dehydrogenase: CHY_1609.
Step 16: 3-Oxodecanoyl-CoA <=> Octanoyl-CoA + Acetyl-CoA. Octanoyl-CoA + Acetyl-CoA <=> CoA + 3-Oxodecanoyl-CoA (R03778, EC 2.3.1.16). Catalysed by acetyl-CoA acyltransferase: CHY_1738, CHY_1743, CHY_1608.
Step 17: Octanoyl-CoA => trans-Oct-2-enoyl-CoA. Octanoyl-CoA + FAD <=> trans-Oct-2-enoyl-CoA + FADH2 (R03777, EC 1.3.8.7). Catalysed by acyl-CoA dehydrogenase: CHY_1732.
Step 18: trans-Oct-2-enoyl-CoA <=> (S)-3-Hydroxyoctanoyl-CoA. Reaction R04746. No gene is listed for this step.
Step 19: (S)-3-Hydroxyoctanoyl-CoA <=> 3-Oxooctanoyl-CoA. (S)-3-Hydroxyoctanoyl-CoA + NAD+ <=> 3-Oxooctanoyl-CoA + NADH + H+ (R04745, EC 1.1.1.35). Catalysed by 3-hydroxyacyl-CoA dehydrogenase: CHY_1609.
Step 20: 3-Oxooctanoyl-CoA <=> Hexanoyl-CoA + Acetyl-CoA. Hexanoyl-CoA + Acetyl-CoA <=> CoA + 3-Oxooctanoyl-CoA (R04747, EC 2.3.1.16). Catalysed by acetyl-CoA acyltransferase: CHY_1738, CHY_1743, CHY_1608.
Step 21: Hexanoyl-CoA => trans-Hex-2-enoyl-CoA. Hexanoyl-CoA + FAD <=> trans-Hex-2-enoyl-CoA + FADH2 (R04751, EC 1.3.8.1, 1.3.8.7). Catalysed by butyryl-CoA dehydrogenase: bcd2 (CHY_1350); acyl-CoA dehydrogenase: CHY_1732.
Step 22: trans-Hex-2-enoyl-CoA <=> (S)-Hydroxyhexanoyl-CoA. Reaction R04749. No gene is listed for this step.
Step 23: (S)-Hydroxyhexanoyl-CoA <=> 3-Oxohexanoyl-CoA. (S)-Hydroxyhexanoyl-CoA + NAD+ <=> 3-Oxohexanoyl-CoA + NADH + H+ (R04748, EC 1.1.1.35). Catalysed by 3-hydroxyacyl-CoA dehydrogenase: CHY_1609.
Step 24: 3-Oxohexanoyl-CoA <=> Butanoyl-CoA + Acetyl-CoA. Acetyl-CoA + Butanoyl-CoA <=> CoA + 3-Oxohexanoyl-CoA (R01177, EC 2.3.1.16, 2.3.1.9). Catalysed by acetyl-CoA C-acetyltransferase: CHY_1288, atoB (CHY_1355), CHY_1604, CHY_1738, CHY_1743; acetyl-CoA acyltransferase: CHY_1738, CHY_1743, CHY_1608.
Step 25: Butanoyl-CoA => Crotonoyl-CoA. Butanoyl-CoA + FAD <=> FADH2 + Crotonoyl-CoA (R01175, EC 1.3.8.1, 1.3.8.7). Catalysed by butyryl-CoA dehydrogenase: bcd2; acyl-CoA dehydrogenase: CHY_1732.
Step 26: Crotonoyl-CoA <=> (S)-3-Hydroxybutanoyl-CoA. Reaction R03026. No gene is listed for this step.
Step 27: (S)-3-Hydroxybutanoyl-CoA <=> Acetoacetyl-CoA. (S)-3-Hydroxybutanoyl-CoA + NAD+ <=> Acetoacetyl-CoA + NADH + H+ (R01975, EC 1.1.1.35). Catalysed by 3-hydroxyacyl-CoA dehydrogenase: CHY_1609.
Step 28: Acetoacetyl-CoA <=> Acetyl-CoA. 2 Acetyl-CoA <=> CoA + Acetoacetyl-CoA (R00238, EC 2.3.1.16, 2.3.1.9). Catalysed by acetyl-CoA C-acetyltransferase: CHY_1288, atoB, CHY_1604, CHY_1738, CHY_1743; acetyl-CoA acyltransferase: CHY_1738, CHY_1743, CHY_1608.

## Further reactions
Hexadecanoic acid <=> Palmitoyl-CoA. ATP + Hexadecanoic acid + CoA <=> AMP + Palmitoyl-CoA + Diphosphate (R01280, EC 6.2.1.3). Catalysed by long-chain-fatty-acid---CoA ligase: fadD1 (CHY_0437), fadD2 (CHY_0845), CHY_1613, fadD3 (CHY_1731), fadD4 (CHY_1735), fadD5 (CHY_2411).
Primary alcohol <=> Aldehyde. Primary alcohol + NAD+ <=> Aldehyde + NADH + H+ (R00623, EC 1.1.1.1). Catalysed by alcohol dehydrogenase: CHY_0925.

## Compounds on the reference map, across all species
CoA; Acetyl-CoA; Aldehyde; Butanoyl-CoA; Palmitoyl-CoA; Fatty acid; Primary alcohol; Acyl-carrier protein; Hexadecanoic acid; Acetoacetyl-CoA; Reduced rubredoxin; Oxidized rubredoxin; Glutarate; Hexadecanal; Glutaryl-CoA; Long-chain fatty acid; 1-Hexadecanol; Crotonoyl-CoA; (S)-3-Hydroxybutanoyl-CoA; Alkane; Lauroyl-CoA; Octanoyl-CoA; Tetradecanoyl-CoA; L-Palmitoylcarnitine; 2-trans-Dodecenoyl-CoA; omega-Hydroxy fatty acid; (R)-3-Hydroxybutanoyl-CoA; alpha-Hydroxy fatty acid; (S)-3-Hydroxyhexadecanoyl-CoA; 3-Oxopalmitoyl-CoA; (S)-3-Hydroxytetradecanoyl-CoA; 3-Oxotetradecanoyl-CoA; (S)-3-Hydroxydodecanoyl-CoA; 3-Oxododecanoyl-CoA; (S)-Hydroxydecanoyl-CoA; 3-Oxodecanoyl-CoA; (S)-3-Hydroxyoctanoyl-CoA; 3-Oxooctanoyl-CoA; (S)-Hydroxyhexanoyl-CoA; 3-Oxohexanoyl-CoA; Hexanoyl-CoA; trans-Hex-2-enoyl-CoA; trans-Hexadec-2-enoyl-CoA; trans-Tetradec-2-enoyl-CoA; Decanoyl-CoA; trans-Dec-2-enoyl-CoA; trans-Oct-2-enoyl-CoA; trans,cis-Lauro-2,6-dienoyl-CoA; cis,cis-3,6-Dodecadienoyl-CoA; Long-chain acyl-[acyl-carrier protein]

## Modules complete in this genome
beta-Oxidation, acyl-CoA synthesis (M00086)

## Related pathways
Citrate cycle (TCA cycle); Fatty acid biosynthesis; Glycerolipid metabolism; Glyoxylate and dicarboxylate metabolism; Butanoate metabolism
